Organism: Citrus sinensis
Source: SweetorangeCyc enzyme list, placed on PMN pathways by enzyme name (computationally predicted pathway/genome database)

Reaction steps:
1. 2 H+ + urea + H2O => 2 ammonium + CO2 (EC 3.5.1.5)
   enzyme: urease, encoded by ORANGE1.1G004611M.G

Genes (1): ORANGE1.1G004611M.G

The pathway described above is: urea degradation II

Identifier: PWY-5704
Pathway class: Urea Degradation
Evidence in the reference record: computational

Summary (from the reference record of this pathway):
Many organisms possess enzymes for the transformation of urea into ammonia and CO2. and urea carboxylase, respectively. urease catalyzes the ATP independent cleavage of the amide bonds of urea, forming ammonia and CO2 in a single step. Ureases have been described in plants, fungi, and bacteria, and have been extensively characterized. This enzyme is nickel dependent, and a number of accessory proteins are necessary for formation of the active enzyme [PMID 12896998, 17205208]. The enzyme is particularly important for the human pathogen Helicobacter pylori, which uses ammonia production by urease for raising the pH in its microenvironment, as well as for controlling the pH homeostasis within the cell [PMID 17464061]. In that organism, urease accounts for 10–15% of the total protein content of the cell [PMID 9155571]. The other route of urea conversion, catalyzed by urea carboxylase, has been reported for yeast, algae [PMID 5679987, 4556303, 6753831] and some bacteria [PMID 15090492]. It is described in urea degradation I.
